Protein homeostasis > ubiquitin-proteasome system > 26S proteasome > 20S core particle > beta-type components
Solanum tuberosum, MapMan bin assignment (PLAZA 5.0)

Identifier: 19.2.5.1.2
Parent bin: Protein homeostasis > ubiquitin-proteasome system > 26S proteasome > 20S core particle
Child terms with annotated genes: Protein homeostasis > ubiquitin-proteasome system > 26S proteasome > 20S core particle > beta-type components > component beta type-1 (2); Protein homeostasis > ubiquitin-proteasome system > 26S proteasome > 20S core particle > beta-type components > component beta type-2 (2); Protein homeostasis > ubiquitin-proteasome system > 26S proteasome > 20S core particle > beta-type components > component beta type-3 (1); Protein homeostasis > ubiquitin-proteasome system > 26S proteasome > 20S core particle > beta-type components > component beta type-4 (1); Protein homeostasis > ubiquitin-proteasome system > 26S proteasome > 20S core particle > beta-type components > component beta type-5 (2); Protein homeostasis > ubiquitin-proteasome system > 26S proteasome > 20S core particle > beta-type components > component beta type-6 (2); Protein homeostasis > ubiquitin-proteasome system > 26S proteasome > 20S core particle > beta-type components > component beta type-7 (1)

Protein homeostasis > ubiquitin-proteasome system > 26S proteasome > 20S core particle > beta-type components > component beta type-1 (2):
- LOC102587439 (proteasome subunit beta type-6)
- LOC102592103 (proteasome subunit beta type-6-like)

Protein homeostasis > ubiquitin-proteasome system > 26S proteasome > 20S core particle > beta-type components > component beta type-2 (2):
- PGSC0003DMG400013210
- PGSC0003DMG400016969

Protein homeostasis > ubiquitin-proteasome system > 26S proteasome > 20S core particle > beta-type components > component beta type-3 (1):
LOC102599420

Protein homeostasis > ubiquitin-proteasome system > 26S proteasome > 20S core particle > beta-type components > component beta type-4 (1):
LOC102598896

Protein homeostasis > ubiquitin-proteasome system > 26S proteasome > 20S core particle > beta-type components > component beta type-5 (2):
- LOC102582954 (proteasome subunit beta type-5-like)
- PGSC0003DMG400014972

Protein homeostasis > ubiquitin-proteasome system > 26S proteasome > 20S core particle > beta-type components > component beta type-6 (2):
- LOC102595078 (proteasome subunit beta type-1-like)
- LOC102591288 (proteasome subunit beta type-1)

Protein homeostasis > ubiquitin-proteasome system > 26S proteasome > 20S core particle > beta-type components > component beta type-7 (1):
LOC102600302
